Organism: Osmerus mordax. Proteins placed by automatic annotation (unreviewed entries).

Sub-pathway: L-proline from L-glutamate 5-semialdehyde
Step 1 of 1: pyrroline-5-carboxylate reductase (EC 1.5.1.2). Genes: P5CR2 (C1BJ25)
  L-proline + NAD(+) = (S)-1-pyrroline-5-carboxylate + NADH + 2 H(+) [RHEA:14105]
  L-proline + NADP(+) = (S)-1-pyrroline-5-carboxylate + NADPH + 2 H(+) [RHEA:14109]
Step 1 of 1: pyrroline-5-carboxylate reductase (EC 1.5.1.2). Genes: P5CR2 (C1BKF4)
  L-proline + NADP(+) = (S)-1-pyrroline-5-carboxylate + NADPH + 2 H(+) [RHEA:14109]
  L-proline + NAD(+) = (S)-1-pyrroline-5-carboxylate + NADH + 2 H(+) [RHEA:14105]

Pathway: L-proline biosynthesis (amino-acid biosynthesis) in Osmerus mordax.
